Organism: Fructilactobacillus lindneri DSM 20690 = JCM 11027. Proteins placed by automatic annotation (unreviewed entries).

Sub-pathway: UMP from uracil
Step 1 of 1: uracil phosphoribosyltransferase (EC 2.4.2.9). Genes: upp (IV52_GL000618, A0A0R2JQ08)
  UMP + diphosphate = 5-phospho-alpha-D-ribose 1-diphosphate + uracil [RHEA:13017]

Sub-pathway: UMP from uridine
Step 1 of 1: uridine/cytidine kinase (EC 2.7.1.48). Genes: udk (IV52_GL000479, A0A0R2JPM2)
  uridine + ATP = UMP + ADP + H(+) [RHEA:16825]
  cytidine + ATP = CMP + ADP + H(+) [RHEA:24674]

Pathway: UMP biosynthesis via salvage pathway (pyrimidine metabolism) in Fructilactobacillus lindneri DSM 20690 = JCM 11027.
